Pathway: Tryptophan metabolism - Lonchura striata (white-rumped munia)
KEGG pathway lsr00380
Organism: Lonchura striata (white-rumped munia) (Eukaryotes > Animals > Birds > Passeriformes)
The steps and any description are KEGG's general ones. This genome's genes are matched to them by orthology.
Class: Metabolism > Amino acid metabolism

Tryptophan metabolism, tryptophan => kynurenine => 2-aminomuconate (module M00038, complete in this genome)
(1) L-Tryptophan => L-Formylkynurenine. L-Tryptophan + Oxygen <=> L-Formylkynurenine (R00678, EC 1.13.11.11, 1.13.11.52). Catalysed by tryptophan 2,3-dioxygenase: TDO2 (110478233); indoleamine 2,3-dioxygenase: IDO2 (110473378).
(2) L-Formylkynurenine => L-Kynurenine. L-Formylkynurenine + H2O <=> Formate + L-Kynurenine (R01959, EC 3.5.1.9). Catalysed by arylformamidase: AFMID (110472440).
(3) L-Kynurenine => 3-Hydroxy-L-kynurenine. L-Kynurenine + Oxygen + NADPH + H+ <=> 3-Hydroxy-L-kynurenine + NADP+ + H2O (R01960, EC 1.14.13.9). Catalysed by kynurenine 3-monooxygenase: KMO (110471687).
(4) 3-Hydroxy-L-kynurenine => 3-Hydroxyanthranilate. 3-Hydroxy-L-kynurenine + H2O <=> 3-Hydroxyanthranilate + L-Alanine (R02668, EC 3.7.1.3). Catalysed by kynureninase: KYNU (110470603).
(5) 3-Hydroxyanthranilate => 2-Amino-3-carboxymuconate semialdehyde. 3-Hydroxyanthranilate + Oxygen <=> 2-Amino-3-carboxymuconate semialdehyde (R02665, EC 1.13.11.6). Catalysed by 3-hydroxyanthranilate 3,4-dioxygenase: HAAO (110468467).
(6) 2-Amino-3-carboxymuconate semialdehyde => 2-Aminomuconate semialdehyde. 2-Amino-3-carboxymuconate semialdehyde <=> 2-Aminomuconate semialdehyde + CO2 (R04323, EC 4.1.1.45). Catalysed by aminocarboxymuconate-semialdehyde decarboxylase: ACMSD (110480617).
(7) 2-Aminomuconate semialdehyde => 2-Aminomuconate. 2-Aminomuconate semialdehyde + NAD+ + H2O <=> 2-Aminomuconate + H+ + NADH (R03889, EC 1.2.1.32). Catalysed by aminomuconate-semialdehyde dehydrogenase: ALDH8A1 (110476051).

Melatonin biosynthesis, animals, tryptophan => serotonin => melatonin (module M00037, complete in this genome)
(1) L-Tryptophan => 5-Hydroxy-L-tryptophan. Tetrahydrobiopterin + L-Tryptophan + Oxygen <=> 5-Hydroxy-L-tryptophan + Dihydrobiopterin + H2O (R01814, EC 1.14.16.4). Catalysed by tryptophan 5-monooxygenase: TPH1 (110468084), TPH2 (110469834).
(2) 5-Hydroxy-L-tryptophan => Serotonin. 5-Hydroxy-L-tryptophan <=> Serotonin + CO2 (R02701, EC 4.1.1.28). Catalysed by aromatic-L-amino-acid/L-tryptophan decarboxylase: DDC (110479536).
(3) Serotonin => N-Acetylserotonin. Acetyl-CoA + Serotonin <=> CoA + N-Acetylserotonin (R02911, EC 2.3.1.87). Catalysed by arylalkylamine N-acetyltransferase: AANAT (110476573).
(4) N-Acetylserotonin => Melatonin. S-Adenosyl-L-methionine + N-Acetylserotonin <=> S-Adenosyl-L-homocysteine + Melatonin (R03130, EC 2.1.1.4). Catalysed by acetylserotonin O-methyltransferase: ASMT (110479371).

Further reactions
  L-Tryptophan => Tryptamine. L-Tryptophan <=> Tryptamine + CO2 (R00685, EC 4.1.1.105, 4.1.1.28). Catalysed by aromatic-L-amino-acid/L-tryptophan decarboxylase: DDC.
  3-Hydroxyanthranilate => Cinnavalininate. 2 3-Hydroxyanthranilate + 4 Oxygen <=> Cinnavalininate + 2 Superoxide + 2 Hydrogen peroxide + 2 H+ (R02670, EC 1.11.1.6). Catalysed by catalase: CAT (110484924).
  Indole-3-acetaldehyde => Indole-3-acetate. Indole-3-acetaldehyde + NAD+ + H2O <=> Indole-3-acetate + NADH + H+ (R02678, EC 1.2.1.3). Catalysed by aldehyde dehydrogenase (NAD+): ALDH2 (110478171), ALDH16A1 (110481431); aldehyde dehydrogenase family 9 member A1: ALDH9A1 (110478928); aldehyde dehydrogenase family 7 member A1: ALDH7A1 (110467766).
  L-Formylkynurenine => Formylanthranilate. L-Formylkynurenine + H2O <=> Formylanthranilate + L-Alanine (R03936, EC 3.7.1.3). Catalysed by kynureninase: KYNU.
  Formylanthranilate => Anthranilate. Formylanthranilate + H2O <=> Formate + Anthranilate (R00988, EC 3.5.1.9). Catalysed by arylformamidase: AFMID.
  L-Kynurenine => Anthranilate. L-Kynurenine + H2O <=> Anthranilate + L-Alanine (R00987, EC 3.7.1.3). Catalysed by kynureninase: KYNU.
  L-Kynurenine => 4-(2-Aminophenyl)-2,4-dioxobutanoate. L-Kynurenine + 2-Oxoglutarate <=> 4-(2-Aminophenyl)-2,4-dioxobutanoate + L-Glutamate (R01956, EC 2.6.1.7). Catalysed by kynurenine---oxoglutarate transaminase / cysteine-S-conjugate beta-lyase / glutamine---phenylpyruvate transaminase: KYAT3 (110468554), KYAT1 (110482286); kynurenine/2-aminoadipate aminotransferase: AADAT (110483400).
  3-Hydroxy-L-kynurenine => 4-(2-Amino-3-hydroxyphenyl)-2,4-dioxobutanoate. 3-Hydroxy-L-kynurenine + 2-Oxoglutarate <=> 4-(2-Amino-3-hydroxyphenyl)-2,4-dioxobutanoate + L-Glutamate (R04171, EC 2.6.1.7). Catalysed by kynurenine---oxoglutarate transaminase / cysteine-S-conjugate beta-lyase / glutamine---phenylpyruvate transaminase: KYAT3, KYAT1; kynurenine/2-aminoadipate aminotransferase: AADAT.
  3-Hydroxykynurenamine => 4,8-Dihydroxyquinoline. 3-Hydroxykynurenamine + Oxygen <=> 4,8-Dihydroxyquinoline + Ammonia + Hydrogen peroxide (R04907, EC 1.4.3.4). Catalysed by monoamine oxidase: 110474872, MAOB (110474874).
  2-Oxoadipate => Glutaryl-CoA. 2-Oxoadipate + CoA + NAD+ <=> Glutaryl-CoA + CO2 + NADH + H+ (R01933, EC 1.2.1.-). Catalysed by dihydrolipoyl dehydrogenase: DLD (110475187); 2-oxoglutarate dehydrogenase E2 component (dihydrolipoamide succinyltransferase): DLST (110477225); 2-oxoadipate dehydrogenase E1 component: DHTKD1 (110470969).
  Glutaryl-CoA => Crotonoyl-CoA. Glutaryl-CoA + Electron-transferring flavoprotein <=> Crotonoyl-CoA + Reduced electron-transferring flavoprotein + CO2 (R02488, EC 1.3.8.6). Catalysed by glutaryl-CoA dehydrogenase: GCDH (110481620).
  Crotonoyl-CoA => (S)-3-Hydroxybutanoyl-CoA. (S)-3-Hydroxybutanoyl-CoA <=> Crotonoyl-CoA + H2O (R03026, EC 4.2.1.17). Catalysed by enoyl-CoA hydratase: ECHS1 (110474016); enoyl-CoA hydratase / 3-hydroxyacyl-CoA dehydrogenase / 3,2-trans-enoyl-CoA isomerase: EHHADH (110474075); enoyl-CoA hydratase / long-chain 3-hydroxyacyl-CoA dehydrogenase: HADHA (110478445).
  (S)-3-Hydroxybutanoyl-CoA => Acetoacetyl-CoA. (S)-3-Hydroxybutanoyl-CoA + NAD+ <=> Acetoacetyl-CoA + NADH + H+ (R01975, EC 1.1.1.35). Catalysed by 3-hydroxyacyl-CoA dehydrogenase: HADH (110468006); enoyl-CoA hydratase / 3-hydroxyacyl-CoA dehydrogenase / 3,2-trans-enoyl-CoA isomerase: EHHADH.
  Acetoacetyl-CoA => Acetyl-CoA. 2 Acetyl-CoA <=> CoA + Acetoacetyl-CoA (R00238, EC 2.3.1.9). Catalysed by acetyl-CoA C-acetyltransferase: ACAT1 (110470033), ACAT2 (110476043).
  5-Hydroxy-L-tryptophan => 5-Hydroxy-N-formylkynurenine. 5-Hydroxy-L-tryptophan + Oxygen <=> 5-Hydroxy-N-formylkynurenine (R02702, EC 1.13.11.52). Catalysed by indoleamine 2,3-dioxygenase: IDO2.
  5-Hydroxy-N-formylkynurenine => 5-Hydroxykynurenine. 5-Hydroxy-N-formylkynurenine + H2O <=> 5-Hydroxykynurenine + Formate (R04911, EC 3.5.1.9). Catalysed by arylformamidase: AFMID.
  5-Hydroxykynurenine => 5-Hydroxykynurenamine. 5-Hydroxykynurenamine + CO2 <=> 5-Hydroxykynurenine (R04909, EC 4.1.1.28). Catalysed by aromatic-L-amino-acid/L-tryptophan decarboxylase: DDC.
  5-Hydroxykynurenamine => 4,6-Dihydroxyquinoline. 5-Hydroxykynurenamine + H2O + Oxygen <=> 4,6-Dihydroxyquinoline + Ammonia + Hydrogen peroxide + H2O (R04908, EC 1.4.3.4). Catalysed by monoamine oxidase: 110474872, MAOB.
  Serotonin => 5-Hydroxyindoleacetaldehyde. Serotonin + H2O + Oxygen <=> 5-Hydroxyindoleacetaldehyde + Ammonia + Hydrogen peroxide (R02908, EC 1.4.3.4). Catalysed by monoamine oxidase: 110474872, MAOB.
  5-Hydroxyindoleacetaldehyde => 5-Hydroxyindoleacetate. 5-Hydroxyindoleacetaldehyde + NAD+ + H2O <=> 5-Hydroxyindoleacetate + H+ + NADH (R04903, EC 1.2.1.3). Catalysed by aldehyde dehydrogenase (NAD+): ALDH2, ALDH16A1; aldehyde dehydrogenase family 9 member A1: ALDH9A1; aldehyde dehydrogenase family 7 member A1: ALDH7A1.
  5-Hydroxyindoleacetate => 5-Methoxyindoleacetate. S-Adenosyl-L-methionine + 5-Hydroxyindoleacetate <=> S-Adenosyl-L-homocysteine + 5-Methoxyindoleacetate (R04905, EC 2.1.1.4). Catalysed by acetylserotonin O-methyltransferase: ASMT.
  5-Hydroxyindoleacetaldehyde => 5-Hydroxyindoleacetate. 5-Hydroxyindoleacetaldehyde + Oxygen + H2O <=> 5-Hydroxyindoleacetate + Hydrogen peroxide (R04904, EC 1.2.3.1). Catalysed by aldehyde oxidase: AOX1 (110484579).
  Serotonin => Formyl-5-hydroxykynurenamine. Serotonin + Oxygen <=> Formyl-5-hydroxykynurenamine (R02909, EC 1.13.11.52). Catalysed by indoleamine 2,3-dioxygenase: IDO2.
  Melatonin => Formyl-N-acetyl-5-methoxykynurenamine. Melatonin + Oxygen <=> Formyl-N-acetyl-5-methoxykynurenamine (R03628, EC 1.13.11.52). Catalysed by indoleamine 2,3-dioxygenase: IDO2.
  Melatonin => 6-Hydroxymelatonin. Melatonin + [Reduced NADPH---hemoprotein reductase] + Oxygen <=> 6-Hydroxymelatonin + [Oxidized NADPH---hemoprotein reductase] + H2O (R03629, EC 1.14.14.1). Catalysed by cytochrome P450 family 1 subfamily B1: CYP1B1 (110469414).
  Tryptamine => Indole-3-acetaldehyde. Tryptamine + H2O + Oxygen <=> Indole-3-acetaldehyde + Ammonia + Hydrogen peroxide (R02173, EC 1.4.3.22, 1.4.3.4). Catalysed by monoamine oxidase: 110474872, MAOB; diamine oxidase: AOC1 (110475119).

Modules complete in this genome
  Melatonin biosynthesis, animals, tryptophan => serotonin => melatonin (M00037)
  Tryptophan metabolism, tryptophan => kynurenine => 2-aminomuconate (M00038)
  NAD biosynthesis, tryptophan => quinolinate => NAD (M00912)
